Iron-sulfur cluster biosynthesis in Flavilitoribacter nigricans DSM 23189 = NBRC 102662

Class: Cofactor biosynthesis. Proteins placed by automatic annotation (unreviewed entries).

Member: cysteine desulfurase (EC 2.8.1.7). Genes: iscS (CRP01_18565, A0A2D0N9H4)
  (sulfur carrier)-H + L-cysteine = (sulfur carrier)-SH + L-alanine [RHEA:43892]
